EMBL GEMs Aerococcus urinaehominis CCUG42038B: Pyruvate metabolism
Organism: Aerococcus urinaehominis CCUG42038B
11 reactions and 8 genes.
The model file names no subsystems; reactions are grouped by the subsystem or pathway that their identifiers have in BiGG, VMH, KEGG or MetaCyc, so a group may be only a fragment of its pathway.

1. Acetate kinase, EC 2.7.2.15
   Acetate + ATP <-> Acetyl phosphate + ADP  (cytosol)
   Genes: WP_067980121.1

2. Phosphotransacetylase, EC 2.3.1.8
   Acetyl-CoA + Phosphate <-> Acetyl phosphate + CoA  (cytosol)
   Genes: WP_067977747.1

3. D-Lactaldehyde NAD+ oxidoreductase (glutathione-formylating)
   Reduced glutathione + D-Lactaldehyde + NAD+ <-> H+ + (R)-S-Lactoylglutathione + NADH  (cytosol)

4. D-lactate dehydrogenase, EC 1.1.1.28
   D-Lactate + NAD+ <-> H+ + NADH + Pyruvate  (cytosol)
   Genes: WP_067978058.1

5. Pyruvate formate lyase, EC 2.3.1.54
   CoA + Pyruvate -> Acetyl-CoA + Formate  (cytosol)
   Genes: WP_067977345.1

6. Acetaldehyde dehydrogenase (acetylating), EC 1.2.1.10
   Acetaldehyde + CoA + NAD+ <-> Acetyl-CoA + H+ + NADH  (cytosol)
   Genes: WP_067977428.1

7. Succinyl-CoA:acetate CoA transferase, EC 2.8.3.18
   Acetate + Succinyl-CoA <-> Acetyl-CoA + Succinate  (cytosol)

8. Oxaloacetate decarboxylase, EC 4.1.1.3
   H+ + Oxaloacetate -> CO2 + Pyruvate  (cytosol)
   Genes: WP_067980095.1

9. Oxaloacetate decarboxylase sodium pump
   H+ [cytosol] + 2 Sodium [cytosol] + Oxaloacetate [cytosol] -> CO2 [cytosol] + Pyruvate [cytosol] + 2 Sodium [periplasm]

10. Alcohol dehydrogenase  reverse rxn  acetaldehyde   ethanol, EC 1.1.1.71
   Acetaldehyde + H+ + NADH -> Ethanol + NAD+  (cytosol)
   Genes: WP_067977476.1

11. Alcohol dehydrogenase (ethanol), EC 1.1.1.71
   Ethanol + NAD+ <-> Acetaldehyde + H+ + NADH  (cytosol)
   Genes: WP_067977476.1 or WP_067980602.1

Genes: WP_067977428.1, WP_067980121.1, WP_067977476.1, WP_067980602.1, WP_067978058.1, WP_067980095.1, WP_067977345.1, WP_067977747.1